# RNA processing > RNA surveillance > exosome complex > EXO9 core complex > component RRP42

Organism: Saccharum spontaneum
Source: MapMan bin assignment (PLAZA 5.0)

Genes assigned to this bin (4):
Sspon.08G0000450-1A, Sspon.08G0000450-1P, Sspon.08G0017200-1B, Sspon.08G0017200-2C

Identifier: 16.4.1.1.3
Parent bin: RNA processing > RNA surveillance > exosome complex > EXO9 core complex
